Organism: Colletotrichum asianum. Proteins placed by automatic annotation (unreviewed entries).

Sub-pathway: D-glyceraldehyde 3-phosphate and acetaldehyde from 2-deoxy-alpha-D-ribose 1-phosphate
Step 2 of 2: deoxyribose-phosphate aldolase (EC 4.1.2.4). Genes: GQ607_005292 (A0A8H3ZUV3)
  2-deoxy-D-ribose 5-phosphate = D-glyceraldehyde 3-phosphate + acetaldehyde [RHEA:12821]

Not placed at a step:
Other members. Genes: GQ607_012758 (A0A8H3ZQF7)

Pathway: 2-deoxy-D-ribose 1-phosphate degradation (carbohydrate degradation) in Colletotrichum asianum.
